Pentose phosphate pathway in Dictyoglomus thermophilum H-6-12

Class: Carbohydrate degradation. Proteins placed by automatic annotation (unreviewed entries).

Sub-pathway: D-ribulose 5-phosphate from D-glucose 6-phosphate (oxidative stage)
Step 1 of 3: glucose-6-phosphate dehydrogenase (NADP(+)) (EC 1.1.1.49); glucose-6-phosphate dehydrogenase [NAD(P)(+)] (EC 1.1.1.363). Genes: zwf (DICTH_1756, B5YB42)
  D-glucose 6-phosphate + NADP(+) = 6-phospho-D-glucono-1,5-lactone + NADPH + H(+) [RHEA:15841]
Step 3 of 3: phosphogluconate dehydrogenase (NADP(+)-dependent, decarboxylating) (EC 1.1.1.44). Genes: gnd (DICTH_1926, B5YBW6)
  6-phospho-D-gluconate + NADP(+) = D-ribulose 5-phosphate + CO2 + NADPH [RHEA:10116]
